Carbohydrate-active enzymes of one genome, by CAZy family (locus or protein name [GenBank protein]).
Glycoside Hydrolases (GH) in 41 proteins; GlycosylTransferases (GT) in 65 proteins; Polysaccharide Lyases (PL) in 3 proteins; Carbohydrate Esterases (CE) in 2 proteins; Carbohydrate-Binding Modules (CBM) in 6 proteins

GH3
  ADP8_01834 [QDE00453.1]
GH4
  ADP8_03181 [QDD97944.1]
GH8
  ADP8_01911 (fragment) [QDE00128.1]
GH10
  ADP8_03737 [QDE01792.1]
GH13
  ADP8_02487 [QDE01055.1]
  ADP8_01194 [QDD99296.1]
  ADP8_01678 [QDD99309.1]
  ADP8_01701 [QDD99334.1]
GH15
  ADP8_03465 [QDE01512.1]
  ADP8_03537 [QDE00910.1]
  ADP8_03059 [QDD97648.1]
GH17
  ADP8_02435 [QDE01003.1]
GH17+GT2
  ADP8_01864 [QDE00483.1]
GH23
  ADP8_04373 [QDE01597.1]
  ADP8_02913 [QDE00343.1]
  ADP8_00386 [QDD98857.1]
  ADP8_00944 [QDD98263.1]
GH28
  ADP8_00261 [QDD98152.1]
GH31
  ADP8_04077 [QDD97785.1]
GH77
  ADP8_01697 [QDD99330.1]
GH102
  ADP8_00289 [QDD98181.1]
GH103
  ADP8_01806 [QDE00425.1]
GH108
  ADP8_03757 [QDE01813.1]
GH154
  ADP8_01123 [QDD99265.1]
GH176
  ADP8_01937 [QDE00154.1]
GH186
  ADP8_01284 [QDD99486.1]
GH195
  ADP8_00069 [QDD98483.1]
GHnc
  ADP8_02739 [QDE00623.1]
  ADP8_00690 [QDD98663.1]
  ADP8_03616 [QDE01248.1]
  ADP8_03945 [QDD96926.1]
  ADP8_03945a [QDD97093.1]
  ADP8_03945b [QDD97296.1]
  ADP8_01627a [QDD97127.1]
GHnc+GH13
  ADP8_01702 [QDD99335.1]
GT2
  ADP8_01327 [QDD99956.1]
  ADP8_01739 [QDD99373.1]
  ADP8_02033 [QDE00181.1]
  ADP8_01914 [QDE00131.1]
  ADP8_02223 [QDE00279.1]
  ADP8_00955 [QDD98996.1]
  ADP8_01862 [QDE00481.1]
  ADP8_01285 [QDD99487.1]
  ADP8_00399 [QDD98871.1]
  ADP8_01735 [QDD99369.1]
  ADP8_01789 [QDE00408.1]
  ADP8_01246 [QDD99427.1]
  ADP8_04391 [QDE01616.1]
  ADP8_00593 [QDD98624.1]
  ADP8_00918 [QDD98237.1]
GT4
  ADP8_00693 [QDD98667.1]
  ADP8_04315 [QDE00989.1]
  ADP8_00691 [QDD98664.1]
  ADP8_00975 [QDD99455.1]
  ADP8_03698 [QDE01749.1]
  ADP8_02262 [QDD99885.1]
  ADP8_02138 [QDE00771.1]
  ADP8_03700 [QDE01751.1]
  ADP8_01938 [QDE00155.1]
  ADP8_00695 [QDD98669.1]
  ADP8_03371 [QDE01377.1]
  ADP8_02547 [QDE01117.1]
  ADP8_01874 [QDE00089.1]
  ADP8_01738 [QDD99372.1]
  ADP8_00689a [QDD98662.1]
  ADP8_03168 [QDD97958.1]
  ADP8_00622 [QDD98073.1]
  ADP8_04134 [QDD97727.1]
  ADP8_00257 [QDD98148.1]
  ADP8_00538 [QDD98395.1]
  ADP8_00258 [QDD98149.1]
  ADP8_00539 [QDD98396.1]
  ADP8_05033 [QDD97123.1]
  ADP8_05031 [QDD97121.1]
  ADP8_05034 [QDD97126.1]
  ADP8_04036 [QDD97838.1]
  ADP8_00280 [QDD98172.1]
  ADP8_00279 [QDD98171.1]
  ADP8_00950 [QDD98269.1]
  ADP8_00545 [QDD98571.1]
GT4+GT4
  ADP8_00949 [QDD98268.1]
GT4+GT4+GT4
  ADP8_00822 [QDD98952.1]
GT5
  ADP8_01676 [QDD99307.1]
GT8
  ADP8_01391 [QDD99460.1]
GT9
  ADP8_01875 [QDE00090.1]
  ADP8_04316 [QDE00990.1]
GT19
  ADP8_02130 [QDE00762.1]
GT20
  ADP8_03501 [QDE00874.1]
GT28
  ADP8_04184 [QDE01274.1]
GT30
  ADP8_01411 [QDD99024.1]
GT35
  ADP8_01677 [QDD99308.1]
GT51
  ADP8_01395 [QDD99464.1]
  ADP8_01968 [QDD99551.1]
  ADP8_00229 [QDD98120.1]
GT107
  ADP8_00617 [QDD98067.1]
GT119
  ADP8_04183 [QDE01273.1]
  ADP8_03476 [QDE00848.1]
GTnc
  ADP8_02806 [QDE00683.1]
  ADP8_01740 [QDD99374.1]
PL5
  ADP8_01660 [QDD99834.1]
PLnc
  ADP8_03693 [QDE01744.1]
  ADP8_00974 [QDD99454.1]
CE4
  ADP8_03486 [QDE00859.1]
CE11
  ADP8_04191 [QDE01281.1]
CBM2
  ADP8_03213 [QDE00556.1]
CBM2+GH5+CBM2
  ADP8_00830 [QDD98961.1]
CBM48+GH13
  ADP8_01699 [QDD99332.1]
  ADP8_01698 [QDD99331.1]
  ADP8_01700 [QDD99333.1]
  ADP8_00179 [QDD98034.1]

Name of this entry: Roseomonas mucosa AD1.